Organism: Salipiger pallidus. Proteins placed by automatic annotation (unreviewed entries).

Sub-pathway: (S)-lactate from pyruvate
Step 1 of 1: L-lactate dehydrogenase (EC 1.1.1.27). Genes: ldh (GCM10011415_32940, A0A8J2ZM47)
  (S)-lactate + NAD(+) = pyruvate + NADH + H(+) [RHEA:23444]

Pathway: pyruvate fermentation to lactate (fermentation) in Salipiger pallidus.
